A KEGG organism pathway
Organism: Polynucleobacter wuianus (Prokaryotes > Bacteria > Betaproteobacteria > Polynucleobacter)
Genes are placed on KEGG's reference pathway by orthology. The organism may not use every step.

Reaction sequence 1:
1) Pyruvate + Thiamin diphosphate => 2-(alpha-Hydroxyethyl)thiamine diphosphate. Pyruvate + Thiamin diphosphate <=> 2-(alpha-Hydroxyethyl)thiamine diphosphate + CO2 (R00014, EC 1.2.4.1). Catalysed by pyruvate dehydrogenase E1 component: A8O14_04145.
2) 2-(alpha-Hydroxyethyl)thiamine diphosphate + Enzyme N6-(lipoyl)lysine <=> [Dihydrolipoyllysine-residue acetyltransferase] S-acetyldihydrolipoyllysine + Thiamin diphosphate (R03270, EC 1.2.4.1). Catalysed by pyruvate dehydrogenase E1 component: A8O14_04145.
3) [Dihydrolipoyllysine-residue acetyltransferase] S-acetyldihydrolipoyllysine <=> Acetyl-CoA + Enzyme N6-(dihydrolipoyl)lysine. Acetyl-CoA + Enzyme N6-(dihydrolipoyl)lysine <=> CoA + [Dihydrolipoyllysine-residue acetyltransferase] S-acetyldihydrolipoyllysine (R02569, EC 2.3.1.12). Catalysed by pyruvate dehydrogenase E2 component (dihydrolipoyllysine-residue acetyltransferase): A8O14_04150.
Alternative to steps 1-3: Pyruvate => Acetyl-CoA. Pyruvate + CoA + NAD+ <=> Acetyl-CoA + CO2 + NADH + H+ (R00209, EC 1.2.1.104). Catalysed by pyruvate dehydrogenase E1 component: A8O14_04145; dihydrolipoyl dehydrogenase: A8O14_04155, A8O14_04610; pyruvate dehydrogenase E2 component (dihydrolipoyllysine-residue acetyltransferase): A8O14_04150.
4) Enzyme N6-(dihydrolipoyl)lysine <=> Enzyme N6-(lipoyl)lysine. Enzyme N6-(dihydrolipoyl)lysine + NAD+ <=> Enzyme N6-(lipoyl)lysine + NADH + H+ (R07618, EC 1.8.1.4). Catalysed by dihydrolipoyl dehydrogenase: A8O14_04155, A8O14_04610.

Further reactions:
(S)-Malate <=> Pyruvate + CO2. (S)-Malate + NADP+ <=> Pyruvate + CO2 + NADPH + H+ (R00216, EC 1.1.1.40). Catalysed by malate dehydrogenase (oxaloacetate-decarboxylating)(NADP+): A8O14_01210.
Oxaloacetate <=> (S)-Malate. (S)-Malate + NAD+ <=> Oxaloacetate + NADH + H+ (R00342, EC 1.1.1.37). Catalysed by malate dehydrogenase: A8O14_04285.
Pyruvate <=> Phosphoenolpyruvate. ATP + Pyruvate + H2O <=> AMP + Phosphoenolpyruvate + Orthophosphate (R00199, EC 2.7.9.2). Catalysed by pyruvate, water dikinase: A8O14_02890.
Phosphoenolpyruvate => Pyruvate. ATP + Pyruvate <=> ADP + Phosphoenolpyruvate (R00200, EC 2.7.1.40). Catalysed by pyruvate kinase: A8O14_10040.
Acetate <=> Acetyl adenylate. ATP + Acetate <=> Diphosphate + Acetyl adenylate (R00316, EC 6.2.1.1). Catalysed by acetyl-CoA synthetase: A8O14_06425.
Acetyl adenylate <=> Acetyl-CoA. Acetyl adenylate + CoA <=> AMP + Acetyl-CoA (R00236, EC 6.2.1.1). Catalysed by acetyl-CoA synthetase: A8O14_06425.
Acetyl-CoA => Acetoacetyl-CoA. 2 Acetyl-CoA <=> CoA + Acetoacetyl-CoA (R00238, EC 2.3.1.9). Catalysed by acetyl-CoA C-acetyltransferase: A8O14_02305, A8O14_05405.
Acetyl-CoA => (S)-Malate. (S)-Malate + CoA <=> Acetyl-CoA + H2O + Glyoxylate (R00472, EC 2.3.3.9). Catalysed by malate synthase: A8O14_03990.
Pyruvate => Acetate. Pyruvate + Ubiquinone + H2O <=> Acetate + Ubiquinol + CO2 (R03145, EC 1.2.5.1). Catalysed by pyruvate dehydrogenase (quinone): A8O14_07485.
Acetyl-CoA => Malonyl-CoA. ATP + Acetyl-CoA + HCO3- <=> ADP + Orthophosphate + Malonyl-CoA (R00742, EC 6.4.1.2). Catalysed by acetyl-CoA carboxylase, biotin carboxylase subunit: A8O14_01135; acetyl-CoA carboxylase carboxyl transferase subunit alpha: A8O14_05705; acetyl-CoA carboxylase carboxyl transferase subunit beta: A8O14_04375; acetyl-CoA carboxylase biotin carboxyl carrier protein: A8O14_01140.
Acetyl-CoA => alpha-Isopropylmalate. alpha-Isopropylmalate + CoA <=> Acetyl-CoA + 3-Methyl-2-oxobutanoic acid + H2O (R01213, EC 2.3.3.13). Catalysed by 2-isopropylmalate synthase: A8O14_04695.
Phosphoenolpyruvate => Pyruvate. Nucleoside triphosphate + Pyruvate <=> NDP + Phosphoenolpyruvate (R02320, EC 2.7.1.40). Catalysed by pyruvate kinase: A8O14_10040.
Oxaloacetate <=> Phosphoenolpyruvate. GTP + Oxaloacetate <=> GDP + Phosphoenolpyruvate + CO2 (R00431, EC 4.1.1.32). Catalysed by phosphoenolpyruvate carboxykinase (GTP): A8O14_11460.
Oxaloacetate <=> Phosphoenolpyruvate. ITP + Oxaloacetate <=> IDP + Phosphoenolpyruvate + CO2 (R00726, EC 4.1.1.32). Catalysed by phosphoenolpyruvate carboxykinase (GTP): A8O14_11460.
(S)-Malate <=> Fumarate. (S)-Malate <=> Fumarate + H2O (R01082, EC 4.2.1.2). Catalysed by fumarate hydratase, class I: A8O14_06430.
Fumarate => Succinate. Quinone + Succinate <=> Hydroquinone + Fumarate (R02164, EC 1.3.5.1). Catalysed by succinate dehydrogenase flavoprotein subunit: A8O14_02420; succinate dehydrogenase iron-sulfur subunit: A8O14_02395; succinate dehydrogenase subunit C: A8O14_02400; succinate dehydrogenase subunit D: A8O14_02405.
(S)-Lactate => Pyruvate. (S)-Lactate + 2 Ferricytochrome c <=> Pyruvate + 2 Ferrocytochrome c + 2 H+ (R00196, EC 1.1.2.3). Catalysed by L-lactate dehydrogenase (cytochrome): lldD (A8O14_03305).
(R)-S-Lactoylglutathione => (R)-Lactate. (R)-S-Lactoylglutathione + H2O <=> Glutathione + (R)-Lactate (R01736, EC 3.1.2.6). Catalysed by hydroxyacylglutathione hydrolase: A8O14_00140, A8O14_04870.
(R)-S-Lactoylglutathione <=> Methylglyoxal. (R)-S-Lactoylglutathione <=> Glutathione + Methylglyoxal (R02530, EC 4.4.1.5). Catalysed by lactoylglutathione lyase: A8O14_04505, A8O14_05470.

Other genes on the map:
A8O14_01950: D-glycerate dehydrogenase [K00090; EC 1.1.1.79, 1.1.1.81, 1.1.1.215]
A8O14_03535: hydrolase [K29029; EC 5.3.2.2]

Compounds on the reference map, across all species:
Pyruvate; Acetyl-CoA; Acetate; Oxaloacetate; Succinate; Formate; Thiamin diphosphate; Phosphoenolpyruvate; Malonyl-CoA; Acetaldehyde; Fumarate; (S)-Malate; (S)-Lactate; Acetyl phosphate; (R)-Lactate; Acetoacetyl-CoA; (S)-Lactaldehyde; Ethanol; Methylglyoxal; (R)-Lactaldehyde; (R)-2-Hydroxybutane-1,2,4-tricarboxylate; (R)-2-Ethylmalate; alpha-Isopropylmalate; Acetylenedicarboxylate; (R)-S-Lactoylglutathione; 2-Hydroxyethylenedicarboxylate; 2-(alpha-Hydroxyethyl)thiamine diphosphate; Acetyl adenylate; 2-Propylmalate; Enzyme N6-(lipoyl)lysine; Enzyme N6-(dihydrolipoyl)lysine; [Dihydrolipoyllysine-residue acetyltransferase] S-acetyldihydrolipoyllysine

The pathway described above: Pyruvate metabolism - Polynucleobacter wuianus
KEGG pathway pwu00620
Class: Metabolism > Carbohydrate metabolism

Modules complete in this genome:
Pyruvate oxidation, pyruvate => acetyl-CoA (M00307)

Related pathways:
Glycolysis / Gluconeogenesis; Citrate cycle (TCA cycle); Fatty acid biosynthesis; Alanine, aspartate and glutamate metabolism; Glycine, serine and threonine metabolism; Valine, leucine and isoleucine biosynthesis; Lysine biosynthesis; Glyoxylate and dicarboxylate metabolism; Propanoate metabolism; Butanoate metabolism; Nicotinate and nicotinamide metabolism
